Transport, Outer Membrane Porin in Desulfotomaculum thermosubterraneum DSM 16057
Subsystem of EMBL GEMs Desulfotomaculum thermosubterraneum DSM 16057, a genome-scale metabolic model of Desulfotomaculum thermosubterraneum DSM 16057. It holds 24 reactions.
The model file names no subsystems; reactions are grouped by the subsystem or pathway that their identifiers have in BiGG, VMH, KEGG or MetaCyc, so a group may be only a fragment of its pathway.

reaction | equation | compartment | EC | gene rule | PMID
LalaDgluMdap (tripeptide) transport via diffusion (extracellular to periplasm) | L-alanine-D-glutamate-meso-2,6-diaminoheptanedioate [extracellular space] <-> L-alanine-D-glutamate-meso-2,6-diaminoheptanedioate [periplasm] | several | - | - | -
Adenine transport via diffusion (extracellular to periplasm) | Adenine [extracellular space] <-> Adenine [periplasm] | several | - | - | -
D-alanyl-D-alanine (DalaDala) transport via diffusion (extracellular to periplasm) | D-Alanyl-D-alanine [extracellular space] <-> D-Alanyl-D-alanine [periplasm] | several | - | - | -
GlcNAc-anhMurNAc transport via diffusion (extracellular to periplasm) | N-Acetyl-D-glucosamine(anhydrous)N-Acetylmuramic acid [extracellular space] <-> N-Acetyl-D-glucosamine(anhydrous)N-Acetylmuramic acid [periplasm] | several | - | - | -
L-arginine transport via diffusion (extracellular to periplasm) | L-Arginine [extracellular space] <-> L-Arginine [periplasm] | several | - | - | -
Arsenite transport via diffusion (extracellular to periplasm) | Arsenite [extracellular space] <-> Arsenite [periplasm] | several | - | - | -
Cadmium (Cd+2) transport via diffusion (extracellular to periplasm) | Cadmium [extracellular space] <-> Cadmium [periplasm] | several | - | - | -
Copper (Cu+2) transport via diffusion (extracellular to periplasm) | Cu2+ [extracellular space] <-> Cu2+ [periplasm] | several | - | - | -
Decanoate transport via diffusion (extracellular to periplasm) | Decanoate (n-C10:0) [extracellular space] <-> Decanoate (n-C10:0) [periplasm] | several | - | - | -
D-lactate transport via diffusion (extracellular to periplasm) | D-Lactate [extracellular space] <-> D-Lactate [periplasm] | several | - | - | -
Formaldehyde transport via diffusion (extracellular to periplasm) | Formaldehyde [extracellular space] <-> Formaldehyde [periplasm] | several | - | - | -
Glycerophoglycerol transport via diffusion (extracellular to periplasm) | Glycerophosphoglycerol [extracellular space] <-> Glycerophosphoglycerol [periplasm] | several | - | - | -
H2O transport via diffusion (extracellular to periplasm) | H2O [extracellular space] <-> H2O [periplasm] | several | - | none (spontaneous) | -
H2s transport via diffusion (extracellular to periplasm) | Hydrogen sulfide [extracellular space] <-> Hydrogen sulfide [periplasm] | several | - | - | -
Hexanoate transport via diffusion (extracellular to periplasm) | Hexanoate (n-C6:0) [extracellular space] <-> Hexanoate (n-C6:0) [periplasm] | several | - | - | -
L-lactate transport via diffusion (extracellular to periplasm) | L-Lactate [extracellular space] <-> L-Lactate [periplasm] | several | - | - | -
L-lysine transport via diffusion (extracellular to periplasm) | L-Lysine [extracellular space] <-> L-Lysine [periplasm] | several | - | - | -
Magnesium (Mg+2) transport via diffusion (extracellular to periplasm) | Magnesium [extracellular space] <-> Magnesium [periplasm] | several | - | - | -
Ammonia transport via diffusion (extracellular to periplasm) | Ammonium [extracellular space] <-> Ammonium [periplasm] | several | - | none (spontaneous) | -
Nitrite transport via diffusion (extracellular to periplasm) | Nitrite [extracellular space] <-> Nitrite [periplasm] | several | - | - | -
Octanoate transport via diffusion (extracellular to periplasm) | Octanoate (n-C8:0) [extracellular space] <-> Octanoate (n-C8:0) [periplasm] | several | - | - | -
Propionate transport via diffusion | Propionate (n-C3:0) [extracellular space] <-> Propionate (n-C3:0) [periplasm] | several | - | - | -
Putrescine transport via diffusion (extracellular to periplasm) | Putrescine [extracellular space] <-> Putrescine [periplasm] | several | - | - | -
L-xylulose transport via diffusion (extracellular to periplasm) | L-Xylulose [extracellular space] <-> L-Xylulose [periplasm] | several | - | - | -